MapMan bin: Protein translocation > mitochondrion > inner mitochondrion membrane TIM translocation system > phosphatase component Tim50
Species: Solanum lycopersicum
Database: MapMan bin assignment (PLAZA 5.0)
Identifier: 23.2.3.7
Parent bin: Protein translocation > mitochondrion > inner mitochondrion membrane TIM translocation system

Genes assigned to this bin (1):
- LOC101255437 (mitochondrial import inner membrane translocase subunit TIM50)
